Glycerophospholipid metabolism in unclassified Selenomonadaceae (metagenomic species pangenome msp_1613)
Subsystem of Gut microbiome atlas model msp_1613, a genome-scale metabolic model of unclassified Selenomonadaceae (metagenomic species pangenome msp_1613). It holds 9 reactions.
The model file names no subsystems; reactions are grouped by the subsystem or pathway that their identifiers have in BiGG, VMH, KEGG or MetaCyc, so a group may be only a fragment of its pathway.

1. sn-Glycerol-3-phosphate:(acceptor) 2-oxidoreductase, EC 1.1.99.5
   FAD + Glycerol-3-phosphate ⇌ Glycerone-phosphate + FADH2  (cytosol)

2. CTP:sn-glycerol-3-phosphate cytidylyltransferase, EC 2.7.7.39
   CTP + Glycerol-3-phosphate ⇌ PPi + CDPglycerol  (cytosol)

3. CTP:phosphatidate cytidyltransferase, EC 2.7.7.41
   CTP + 1,2-diacyl-sn-glycerol 3-phosphate ⇌ PPi + CDP-diacylglycerol  (cytosol)

4. CDPdiacylglycerol:sn-glycerol-3-phosphate 3-phosphatidyltransferase, EC 2.7.8.5
   Glycerol-3-phosphate + CDP-diacylglycerol → CMP + Phosphatidylglycerophosphate  (cytosol)

5. Phosphatidylglycerophosphate phosphohydrolase, EC 3.1.3.27
   H2O + Phosphatidylglycerophosphate → Phosphate + H+ + Phosphatidylglycerol  (cytosol)

6. Phsophatidyl-L-serine carboxy-lyase, EC 4.1.1.65
   H+ + ps_BS → CO2 + Phosphatidylethanolamine  (cytosol)

7. S-Adenosyl-L-methionine:ethanolamine-phosphate N-methyltransferase, EC 2.1.1.103
   S-Adenosyl-L-methionine + Phosphoethanolamine → S-Adenosyl-homocysteine + H+ + N-Methylethanolamine phosphate  (cytosol)

8. S-Adenosyl-L-methionine:phosphodimethylethanolamine, EC 2.1.1.103
   S-Adenosyl-homocysteine + H+ + Phosphocholine → S-Adenosyl-L-methionine + Phosphodimethylethanolamine  (cytosol)

9. S-Adenosyl-L-methionine:methylethanolamine phosphate, EC 2.1.1.103
   S-Adenosyl-L-methionine + N-Methylethanolamine phosphate → S-Adenosyl-homocysteine + H+ + Phosphodimethylethanolamine  (cytosol)